Acetyl-CoA biosynthesis in Tardiphaga robiniae

Class: Metabolic intermediate biosynthesis. Proteins placed by automatic annotation (unreviewed entries).

Sub-pathway: acetyl-CoA from acetate
Step 1 of 2: acetate kinase (EC 2.7.2.1). Genes: ackA (A4A58_08905, A0A163YHQ9)
  acetate + ATP = acetyl phosphate + ADP [RHEA:11352]
